Porphyrin metabolism - Flavobacterium nackdongense
KEGG pathway fnk00860
Organism: Flavobacterium nackdongense (Prokaryotes > Bacteria > Bacteroidota > Flavobacterium)
Genes are placed on KEGG's reference pathway by orthology. The organism may not use every step.
Class: Metabolism > Metabolism of cofactors and vitamins

Heme biosynthesis, plants and bacteria, glutamate => heme (module M00121, complete in this genome)
1. L-Glutamate => L-Glutamyl-tRNA(Glu). tRNA(Glu) + L-Glutamate + ATP <=> L-Glutamyl-tRNA(Glu) + Diphosphate + AMP (R05578, EC 6.1.1.17). Catalysed by glutamyl-tRNA synthetase: E1750_10790.
2. L-Glutamyl-tRNA(Glu) => (S)-4-Amino-5-oxopentanoate. L-Glutamyl-tRNA(Glu) + NADPH + H+ <=> (S)-4-Amino-5-oxopentanoate + tRNA(Glu) + NADP+ (R04109, EC 1.2.1.70). Catalysed by glutamyl-tRNA reductase: hemA (E1750_10425).
3. (S)-4-Amino-5-oxopentanoate => 5-Aminolevulinate. 5-Aminolevulinate <=> (S)-4-Amino-5-oxopentanoate (R02272, EC 5.4.3.8). Catalysed by glutamate-1-semialdehyde 2,1-aminomutase: hemL (E1750_07315).
4. 5-Aminolevulinate => Porphobilinogen. 2 5-Aminolevulinate <=> Porphobilinogen + 2 H2O (R00036, EC 4.2.1.24). Catalysed by porphobilinogen synthase: hemB (E1750_10365).
5. Porphobilinogen => Hydroxymethylbilane. 4 Porphobilinogen + H2O <=> Hydroxymethylbilane + 4 Ammonia (R00084, EC 2.5.1.61). Catalysed by hydroxymethylbilane synthase: hemC (E1750_10420).
6. Hydroxymethylbilane => Uroporphyrinogen III. Hydroxymethylbilane <=> Uroporphyrinogen III + H2O (R03165, EC 4.2.1.75). Catalysed by uroporphyrinogen-III synthase: E1750_10410, E1750_12375.
7. Uroporphyrinogen III => Coproporphyrinogen III. Uroporphyrinogen III <=> Coproporphyrinogen III + 4 CO2 (R03197, EC 4.1.1.37). Catalysed by uroporphyrinogen decarboxylase: hemE (E1750_10405).
8. Coproporphyrinogen III => Protoporphyrinogen IX. Coproporphyrinogen III + Oxygen <=> Protoporphyrinogen IX + 2 CO2 + 2 H2O (R03220, EC 1.3.3.3). Catalysed by coproporphyrinogen III oxidase: hemF (E1750_10375). Alternatively: Coproporphyrinogen III + 2 S-Adenosyl-L-methionine <=> Protoporphyrinogen IX + 2 CO2 + 2 L-Methionine + 2 5'-Deoxyadenosine (R06895, EC 1.3.98.3). Catalysed by oxygen-independent coproporphyrinogen III oxidase: hemN (E1750_05350).
9. Protoporphyrinogen IX => Protoporphyrin. Protoporphyrinogen IX + 3 Quinone <=> Protoporphyrin + 3 Hydroquinone (R09489, EC 1.3.5.3). Catalysed by menaquinone-dependent protoporphyrinogen oxidase: hemG (E1750_05535). Alternatively: Protoporphyrinogen IX + 3 Acceptor <=> Protoporphyrin + 3 Reduced acceptor (R12605, EC 1.3.99.-). Catalysed by protoporphyrinogen IX oxidase: E1750_10440.
10. Protoporphyrin => Heme. Protoporphyrin + Fe2+ <=> Heme + 2 H+ (R00310, EC 4.98.1.1). Catalysed by protoporphyrin/coproporphyrin ferrochelatase: E1750_10435.

Siroheme biosynthesis, glutamyl-tRNA => siroheme (module M00846, partly present)
1. L-Glutamyl-tRNA(Glu) => (S)-4-Amino-5-oxopentanoate. Reaction R04109 (hemA), as in step 2 of module M00121.
2. (S)-4-Amino-5-oxopentanoate => 5-Aminolevulinate. Reaction R02272 (hemL), as in step 3 of module M00121.
3. 5-Aminolevulinate => Porphobilinogen. Reaction R00036 (hemB), as in step 4 of module M00121.
4. Porphobilinogen => Hydroxymethylbilane. Reaction R00084 (hemC), as in step 5 of module M00121.
5. Hydroxymethylbilane => Uroporphyrinogen III. Reaction R03165 (E1750_10410, E1750_12375), as in step 6 of module M00121.
6. Uroporphyrinogen III => Precorrin 2. 2 S-Adenosyl-L-methionine + Uroporphyrinogen III <=> 2 S-Adenosyl-L-homocysteine + Precorrin 2 (R03194, EC 2.1.1.107). Catalysed by uroporphyrin-III C-methyltransferase: cobA (E1750_02405), cobA (E1750_13055).
7. Precorrin 2 => Sirohydrochlorin. Precorrin 2 + NAD+ <=> Sirohydrochlorin + NADH + H+ (R03947, EC 1.3.1.76). Catalysed by precorrin-2 dehydrogenase: E1750_13060.
8. Sirohydrochlorin => Siroheme. Reaction R02864. No gene is listed for this step.

Further reactions
  Hydrogenobyrinate a,c diamide => Cob(II)yrinate a,c diamide. Hydrogenobyrinate a,c diamide + Cobalt ion + ATP + H2O <=> Cob(II)yrinate a,c diamide + Orthophosphate + ADP + H+ (R05227, EC 6.6.1.2). Catalysed by cobaltochelatase CobS: E1750_02910.
  Cob(II)yrinate a,c diamide => Adenosyl cobyrinate a,c diamide. 2 ATP + 2 Cob(II)yrinate a,c diamide + [Reduced NADPH---hemoprotein reductase] <=> 2 Triphosphate + 2 Adenosyl cobyrinate a,c diamide + [Oxidized NADPH---hemoprotein reductase] (R12184, EC 2.5.1.17). Catalysed by cob(I)alamin adenosyltransferase: E1750_04685.
  Coproporphyrin III => Fe-coproporphyrin III. Fe-coproporphyrin III + 2 H+ <=> Coproporphyrin III + Fe2+ (R11329, EC 4.99.1.9). Catalysed by protoporphyrin/coproporphyrin ferrochelatase: E1750_10435.
  Cob(I)yrinate a,c diamide => Adenosyl cobyrinate a,c diamide. Cob(I)yrinate a,c diamide + ATP <=> Adenosyl cobyrinate a,c diamide + Triphosphate (R05220, EC 2.5.1.17). Catalysed by cob(I)alamin adenosyltransferase: E1750_04685.
  Uroporphyrinogen I => Coproporphyrinogen I. Uroporphyrinogen I <=> Coproporphyrinogen I + 4 CO2 (R04972, EC 4.1.1.37). Catalysed by uroporphyrinogen decarboxylase: hemE.
  Protoporphyrin => Magnesium protoporphyrin. ATP + Protoporphyrin + Magnesium cation + H2O <=> ADP + Orthophosphate + Magnesium protoporphyrin + 2 H+ (R03877, EC 6.6.1.1). Catalysed by magnesium chelatase subunit I: E1750_03030.
  Bilirubin beta-diglucuronide => D-Urobilinogen. Bilirubin beta-diglucuronide + 2 H2O + 3 Reduced acceptor <=> D-Urobilinogen + 2 D-Glucuronate + 3 Acceptor (R04979, EC 3.2.1.31). Catalysed by beta-glucuronidase: E1750_16915.
  Heme => Heme O. Heme + H2O + trans,trans-Farnesyl diphosphate <=> Heme O + Diphosphate (R07411, EC 2.5.1.141). Catalysed by heme o synthase: cyoE (E1750_08330).
  Heme O => Heme A. Heme O + H2O + 2 Acceptor <=> Heme A + 2 Reduced acceptor (R07412, EC 1.17.99.9). Catalysed by heme a synthase: E1750_15850.
  Cob(I)alamin => Cobamide coenzyme. ATP + Cob(I)alamin <=> Triphosphate + Cobamide coenzyme (R01492, EC 2.5.1.17). Catalysed by cob(I)alamin adenosyltransferase: E1750_04685.
  Cobinamide => Adenosyl cobinamide. ATP + Cobinamide <=> Triphosphate + Adenosyl cobinamide (R07268, EC 2.5.1.17). Catalysed by cob(I)alamin adenosyltransferase: E1750_04685.

Modules complete in this genome
  Heme biosynthesis, plants and bacteria, glutamate => heme (M00121)
